assimilatory sulfate reduction II in Minicystis rosea
Subsystem of Minicystis-rosea (paromita98/RECONSTRUCTION-OF-GENOME-SCALE-METABOLIC-MODEL), a genome-scale metabolic model of Minicystis rosea. It holds 4 reactions and 2 genes.

1. ATP:sulfate adenylyltransferase, EC 2.7.7.4
   ATP + Sulfate <=> PPi + APS  (cytosol)
   Genes: NZ_CP016211_1_5394214_5392916 and NZ_CP016211_1_5395119_5394214

2. AMP,sulfite:glutathione-disulfide oxidoreductase (adenosine-5'-phosphosulfate-forming), EC 1.8.4.9
   2 GSH + APS => H+ + Oxidized glutathione + AMP + Sulfite  (cytosol)

3. sulphite reductase, EC 1.8.7.1
   6 H+ + Sulfite + 6 Reducedferredoxin => 3 H2O + H2S + 6 Oxidizedferredoxin  (cytosol)

4. ATP:selenate adenylyltransferase, EC 2.7.7.4
   ATP + Selenate => H+ + PPi + Adenylylselenate  (cytosol)
   Genes: NZ_CP016211_1_5394214_5392916 and NZ_CP016211_1_5395119_5394214

Genes: NZ_CP016211_1_5394214_5392916, NZ_CP016211_1_5395119_5394214